Pentose phosphate pathway in Pigmentiphaga kullae

Class: Carbohydrate degradation. Proteins placed by automatic annotation (unreviewed entries).

Sub-pathway: D-ribose 5-phosphate from D-ribulose 5-phosphate (non-oxidative stage)
Step 1 of 1: ribose-5-phosphate isomerase (EC 5.3.1.6). Genes: rpiA (EV675_5598, A0A4Q7NAK9)
  aldehydo-D-ribose 5-phosphate = D-ribulose 5-phosphate [RHEA:14657]

Sub-pathway: D-glyceraldehyde 3-phosphate and beta-D-fructose 6-phosphate from D-ribose 5-phosphate and D-xylulose 5-phosphate (non-oxidative stage)
Step 2 of 3: transaldolase (EC 2.2.1.2). Genes: tal (EV675_5164, A0A4Q7N950)
  D-sedoheptulose 7-phosphate + D-glyceraldehyde 3-phosphate = D-erythrose 4-phosphate + beta-D-fructose 6-phosphate [RHEA:17053]

Sub-pathway: D-ribulose 5-phosphate from D-glucose 6-phosphate (oxidative stage)
Step 1 of 3: glucose-6-phosphate dehydrogenase (NADP(+)) (EC 1.1.1.49); glucose-6-phosphate dehydrogenase [NAD(P)(+)] (EC 1.1.1.363). Genes: zwf (EV675_2897, A0A4Q7NBD0)
  D-glucose 6-phosphate + NADP(+) = 6-phospho-D-glucono-1,5-lactone + NADPH + H(+) [RHEA:15841]
